MapMan bin: RNA processing > RNA modification > tRNA maturation > tRNA pseudouridylation > tRNA pseudouridine synthase (TruB)
Species: Glycine max
Database: MapMan bin assignment (MapMan store resource 533)
Identifier: 16.2.4.8.2
Parent bin: RNA processing > RNA modification > tRNA maturation > tRNA pseudouridylation

Genes assigned to this bin (1):
- LOC100793939 (uncharacterized LOC100793939)
